MapMan bin: Phytohormone action > abscisic acid > perception and signalling > signal transducer (KEG)
Species: Eragrostis curvula
Database: MapMan bin assignment (PLAZA 5.0)
Identifier: 11.1.2.4
Parent bin: Phytohormone action > abscisic acid > perception and signalling

Genes assigned to this bin (1):
- EJB05_35405
